Pathway: Cysteine and methionine metabolism - Nitrosopumilus piranensis
KEGG pathway nid00270
Organism: Nitrosopumilus piranensis (Prokaryotes > Archaea > Nitrososphaerota > Nitrosopumilus)
Projected from a reference pathway through KEGG orthologs, so not all of it need apply to this organism.
Class: Metabolism > Amino acid metabolism

Cysteine and methionine are sulfur-containing amino acids. Cysteine is synthesized from serine through different pathways in different organism groups. In bacteria and plants, cysteine is converted from serine (via acetylserine) by transfer of hydrogen sulfide. In animals, methionine-derived homocysteine is used as sulfur source and its condensation product with serine (cystathionine) is converted to cysteine. Cysteine is metabolized to pyruvate in multiple routes. Methionine is an essential amino acid, which animals cannot synthesize. In bacteria and plants, methionine is synthesized from aspartate. S-Adenosylmethionine (SAM), synthesized from methionine and ATP, is a methyl group donor in many important transfer reactions including DNA methylation for regulation of gene expression. SAM may also be used to regenerate methionine in the methionine salvage pathway.

Methionine biosynthesis, aspartate => homoserine => methionine (module M00017, partly present)
1) L-Aspartate => 4-Phospho-L-aspartate. ATP + L-Aspartate <=> ADP + 4-Phospho-L-aspartate (R00480, EC 2.7.2.4). Catalysed by aspartate kinase: NPIRD3C_0547, NPIRD3C_0205.
2) 4-Phospho-L-aspartate => L-Aspartate 4-semialdehyde. L-Aspartate 4-semialdehyde + Orthophosphate + NADP+ <=> 4-Phospho-L-aspartate + NADPH + H+ (R02291, EC 1.2.1.11). Catalysed by aspartate-semialdehyde dehydrogenase: asd (NPIRD3C_0469).
3) L-Aspartate 4-semialdehyde <=> L-Homoserine. L-Homoserine + NAD+ <=> L-Aspartate 4-semialdehyde + NADH + H+ (R01773, EC 1.1.1.3). Catalysed by homoserine dehydrogenase: hom (NPIRD3C_1550). Alternatively: L-Homoserine + NADP+ <=> L-Aspartate 4-semialdehyde + NADPH + H+ (R01775, EC 1.1.1.3). Catalysed by homoserine dehydrogenase: hom.
4) L-Homoserine <=> O-Succinyl-L-homoserine. Reaction R01777. No gene is listed for this step.
5) O-Succinyl-L-homoserine => L-Cystathionine. Reaction R03260. No gene is listed for this step.
6) From the product of step 3: L-Homoserine => O-Phospho-L-homoserine. ATP + L-Homoserine <=> ADP + O-Phospho-L-homoserine (R01771, EC 2.7.1.39). Catalysed by homoserine kinase: thrB (NPIRD3C_0302).
7) O-Phospho-L-homoserine => L-Cystathionine. Reaction R13363. No gene is listed for this step.
8) L-Cystathionine => L-Homocysteine. Reaction R01286. No gene is listed for this step.
9) L-Homocysteine => L-Methionine. 5-Methyltetrahydrofolate + L-Homocysteine <=> Tetrahydrofolate + L-Methionine (R00946, EC 2.1.1.13). Catalysed by 5-methyltetrahydrofolate--homocysteine methyltransferase: metH (NPIRD3C_0845), metH (NPIRD3C_0846).

Methionine degradation (module M00035, partly present)
1) L-Methionine => S-Adenosyl-L-methionine. Orthophosphate + Diphosphate + S-Adenosyl-L-methionine <=> ATP + L-Methionine + H2O (R00177, EC 2.5.1.6). Catalysed by S-adenosylmethionine synthetase: metK (NPIRD3C_0137).
2) S-Adenosyl-L-methionine => S-Adenosyl-L-homocysteine. S-Adenosyl-L-methionine + DNA cytosine <=> S-Adenosyl-L-homocysteine + 5-Methylcytosine in DNA (R04858, EC 2.1.1.37). Catalysed by DNA (cytosine-5)-methyltransferase 1: dsaVM (NPIRD3C_1832).
3) S-Adenosyl-L-homocysteine => L-Homocysteine. S-Adenosyl-L-homocysteine + H2O <=> Adenosine + L-Homocysteine (R00192, EC 3.13.2.1). Catalysed by adenosylhomocysteinase: ahcY (NPIRD3C_1200).
4) L-Serine + L-Homocysteine => L-Cystathionine. Reaction R01290. No gene is listed for this step.

Further reactions
- 5'-Methylthioadenosine => S-Methyl-5-thio-D-ribose 1-phosphate. 5'-Methylthioadenosine + Orthophosphate <=> Adenine + S-Methyl-5-thio-D-ribose 1-phosphate (R01402, EC 2.4.2.28). Catalysed by 5'-methylthioadenosine phosphorylase: mtnP (NPIRD3C_2062).
- S-Methyl-5-thio-D-ribose 1-phosphate <=> S-Methyl-5-thio-D-ribulose 1-phosphate (R04420, EC 5.3.1.23). Catalysed by methylthioribose-1-phosphate isomerase: mtnA (NPIRD3C_0494).
- O-Acetyl-L-serine + Hydrogen sulfide => L-Cysteine. O-Acetyl-L-serine + Hydrogen sulfide <=> L-Cysteine + Acetate (R00897, EC 2.5.1.47). Catalysed by cysteine synthase: NPIRD3C_2164.
- 2-Oxobutanoate <=> (S)-2-Aminobutanoate. (S)-2-Aminobutanoate + 2-Oxoglutarate <=> 2-Oxobutanoate + L-Glutamate (R10991, EC 2.6.1.42). Catalysed by branched-chain amino acid aminotransferase: ilvE (NPIRD3C_0544), ilvE (NPIRD3C_0641).
- 3-Sulfino-L-alanine => 3-Sulfinylpyruvate. 3-Sulfino-L-alanine + 2-Oxoglutarate <=> 3-Sulfinylpyruvate + L-Glutamate (R02619, EC 2.6.1.1). Catalysed by aspartate aminotransferase: NPIRD3C_0557, NPIRD3C_1675, NPIRD3C_1728.
- Mercaptopyruvate => Pyruvate. Mercaptopyruvate + Thioredoxin <=> Hydrogen sulfide + Pyruvate + Thioredoxin disulfide (R03105, EC 2.8.1.2). Catalysed by thiosulfate/3-mercaptopyruvate sulfurtransferase: NPIRD3C_0343, cysA (NPIRD3C_1919), NPIRD3C_1582.
- L-Cysteine <=> Mercaptopyruvate. L-Cysteine + 2-Oxoglutarate <=> Mercaptopyruvate + Glutamate (R00896, EC 2.6.1.1). Catalysed by aspartate aminotransferase: NPIRD3C_0557, NPIRD3C_1675, NPIRD3C_1728.
- L-Cysteate <=> 3-Sulfopyruvate. L-Cysteate + 2-Oxoglutarate <=> 3-Sulfopyruvate + L-Glutamate (R02433, EC 2.6.1.1). Catalysed by aspartate aminotransferase: NPIRD3C_0557, NPIRD3C_1675, NPIRD3C_1728.
- 3-Phosphonooxypyruvate <=> 3-Phospho-D-glycerate. 3-Phospho-D-glycerate + NAD+ <=> 3-Phosphonooxypyruvate + NADH + H+ (R01513, EC 1.1.1.95). Catalysed by D-3-phosphoglycerate dehydrogenase / 2-oxoglutarate reductase: NPIRD3C_0855.
- O-Phospho-L-serine => L-Cysteine. O-Phospho-L-serine + Hydrogen sulfide <=> L-Cysteine + Orthophosphate (R07274, EC 2.5.1.47). Catalysed by cysteine synthase: NPIRD3C_2164.
- O-Acetyl-L-serine => S-Sulfo-L-cysteine. O-Acetyl-L-serine + Thiosulfate <=> S-Sulfo-L-cysteine + Acetate (R03132, EC 2.5.1.144). Catalysed by S-sulfo-L-cysteine synthase (O-acetyl-L-serine-dependent): cysM (NPIRD3C_1603).
- (2R)-3-Sulfolactate <=> 3-Sulfopyruvate. (2R)-3-Sulfolactate + NAD+ <=> 3-Sulfopyruvate + NADH + H+ (R07136, EC 1.1.1.37). Catalysed by malate dehydrogenase: mdh (NPIRD3C_0742), NPIRD3C_1593.

Compounds on the reference map, across all species
S-Adenosyl-L-methionine; S-Adenosyl-L-homocysteine; Pyruvate; L-Alanine; L-Aspartate; Glutathione; Sulfate; L-Serine; L-Methionine; Sulfite; L-Cysteine; 2-Oxobutanoate; L-Homocysteine; 5'-Methylthioadenosine; 3-Phospho-D-glycerate; L-Homoserine; Hydrogen sulfide; Methanethiol; L-Aspartate 4-semialdehyde; L-Cystine; L-Cysteate; 3-Sulfino-L-alanine; D-Cysteine; Mercaptopyruvate; O-Acetyl-L-serine; O-Phospho-L-serine; O-Acetyl-L-homoserine; O-Phospho-L-homoserine; O-Succinyl-L-homoserine; S-Adenosylmethioninamine; 4-Methylthio-2-oxobutanoic acid; 1-Aminocyclopropane-1-carboxylate; L-Homocystine; Thiocysteine; Dehydroalanine; L-Cystathionine; (S)-2-Aminobutanoate; L-Methionine S-oxide; 4-Phospho-L-aspartate; 5-Methylthio-D-ribose; N-Formylmethionine; 3-Phosphonooxypyruvate; S-Inosyl-L-homocysteine; S-Ribosyl-L-homocysteine; S-Methyl-5-thio-D-ribose 1-phosphate; S-Methyl-5-thio-D-ribulose 1-phosphate; Nicotianamine; Aminoacyl-L-methionine; S-Glutathionyl-L-cysteine; 3-Sulfinylpyruvate; 3-Sulfopyruvate; 3-Mercaptolactate; S-Sulfo-L-cysteine; Ethylene; 3-(Methylthio)propanoate; Sulfur dioxide; 1-Deoxy-D-xylulose 5-phosphate; HSO3-; (S)-3-Sulfolactate; (2R)-3-Sulfolactate; 1,2-Dihydroxy-5-(methylthio)pent-1-en-3-one; 2,3-Diketo-5-methylthiopentyl-1-phosphate; 2-Hydroxy-3-keto-5-methylthiopentenyl-1-phosphate; N-Acyl-L-homoserine lactone; 5'-S-Methyl-5'-thioinosine; gamma-L-Glutamyl-L-2-aminobutyrate; Ophthalmate; S-Methyl-1-thio-D-xylulose 5-phosphate

Related pathways
- Glycolysis / Gluconeogenesis; Alanine, aspartate and glutamate metabolism; Glycine, serine and threonine metabolism; Valine, leucine and isoleucine biosynthesis; Taurine and hypotaurine metabolism; Glutathione metabolism; Pyruvate metabolism; Propanoate metabolism; Pantothenate and CoA biosynthesis; Terpenoid backbone biosynthesis; Sulfur metabolism
